Organism: Alkalibacterium pelagium. Proteins placed by automatic annotation (unreviewed entries).

Sub-pathway: (S)-malate from fumarate
Step 1 of 1: fumarate hydratase (EC 4.2.1.2). Genes: fumC (SAMN04488099_11183, A0A1H7MFE1)
  (S)-malate = fumarate + H2O [RHEA:12460]

Pathway: tricarboxylic acid cycle (carbohydrate metabolism) in Alkalibacterium pelagium.
